Organism: Oryza brachyantha
Source: MapMan bin assignment (PLAZA 5.0)

P-coumaroyl-CoA biosynthesis (15):
- LOC102700731 (probable 4-coumarate--CoA ligase 5)
- LOC102704165 (probable 4-coumarate--CoA ligase 1)
- LOC102709168 (phenylalanine ammonia-lyase-like)
- LOC102709430 (probable 4-coumarate--CoA ligase 3)
- LOC102710874 (trans-cinnamate 4-monooxygenase)
- LOC102717680 (phenylalanine ammonia-lyase)
- LOC102718239 (phenylalanine ammonia-lyase)
- OB02G32080
- OB02G32100
- OB02G36060
- OB03G15130
- OB04G25950
- OB05G25140
- OB06G31040
- OB10G17470

Flavonoid biosynthesis (23):
- LOC102700750 (chalcone synthase 1)
- LOC102702377 (acetyl-CoA carboxylase 2)
- LOC102704017 (2-alkenal reductase (NADP(+)-dependent))
- LOC102704469 (probable chalcone--flavonone isomerase 3)
- LOC102705861 (polyphenol oxidase, chloroplastic-like)
- LOC102707435 (3-ketoacyl-CoA thiolase 2, peroxisomal-like)
- LOC102709632 (chalcone--flavonone isomerase)
- LOC102712958 (polyphenol oxidase, chloroplastic-like)
- LOC102712987 (flavanone 3-dioxygenase 2-like)
- LOC102713870 (3-hydroxyisobutyryl-CoA hydrolase-like protein 5)
- LOC102716533 (flavanone 3-dioxygenase 2)
- LOC102719670 (flavanone 3-dioxygenase 1)
- LOC102720408 (3-ketoacyl-CoA thiolase 2, peroxisomal)
- LOC102720409 (flavanone 3-dioxygenase 2-like)
- LOC102721875 (dihydroflavonol 4-reductase-like)
- LOC102722424 (acetyl-CoA carboxylase 1)
- LOC102722986 (probable chalcone--flavonone isomerase 3)
- OB0141G10020
- OB0216G10030
- OB03G21420
- OB04G32790
- OB08G25890
- OB10G14630

MapMan bin: Secondary metabolism > phenolics
Identifier: 9.2
Parent bin: Secondary metabolism
Child terms with annotated genes: Secondary metabolism > phenolics > p-coumaroyl-CoA biosynthesis (15); Secondary metabolism > phenolics > flavonoid biosynthesis (23)
